Organism: Tritonibacter litoralis. Proteins placed by automatic annotation (unreviewed entries).

Sub-pathway: L-histidine from 5-phospho-alpha-D-ribose 1-diphosphate
Step 1 of 9: ATP phosphoribosyltransferase (EC 2.4.2.17). Genes: GFB49_13560 (A0A843YDN0)
  1-(5-phospho-beta-D-ribosyl)-ATP + diphosphate = 5-phospho-alpha-D-ribose 1-diphosphate + ATP [RHEA:18473]
Step 2 of 9: phosphoribosyl-ATP diphosphatase (EC 3.6.1.31). Genes: hisE (GFB49_13765, A0A843YDR6)
  1-(5-phospho-beta-D-ribosyl)-ATP + H2O = 1-(5-phospho-beta-D-ribosyl)-5'-AMP + diphosphate + H(+) [RHEA:22828]
Step 3 of 9: phosphoribosyl-AMP cyclohydrolase (EC 3.5.4.19); phosphoribosyl-ATP diphosphatase (EC 3.6.1.31). Genes: hisI (GFB49_02075, A0A843YD36)
  1-(5-phospho-beta-D-ribosyl)-5'-AMP + H2O = 1-(5-phospho-beta-D-ribosyl)-5-[(5-phospho-beta-D-ribosylamino)methylideneamino]imidazole-4-carboxamide [RHEA:20049]
  1-(5-phospho-beta-D-ribosyl)-ATP + H2O = 1-(5-phospho-beta-D-ribosyl)-5'-AMP + diphosphate + H(+) [RHEA:22828]
Step 4 of 9: 1-(5-phosphoribosyl)-5-[(5-phosphoribosylamino)methylideneamino]imidazole-4-carboxamide isomerase (EC 5.3.1.16). Genes: GFB49_00455 (A0A843YB79), hisA (GFB49_13785, A0A843YJC1)
  1-(5-phospho-beta-D-ribosyl)-5-[(5-phospho-beta-D-ribosylamino)methylideneamino]imidazole-4-carboxamide = 5-[(5-phospho-1-deoxy-D-ribulos-1-ylimino)methylamino]-1-(5-phospho-beta-D-ribosyl)imidazole-4-carboxamide [RHEA:15469]
Step 5 of 9: imidazole glycerol-phosphate synthase (EC 4.3.2.10). Genes: hisF (GFB49_13770, A0A843YF58)
  5-[(5-phospho-1-deoxy-D-ribulos-1-ylimino)methylamino]-1-(5-phospho-beta-D-ribosyl)imidazole-4-carboxamide + L-glutamine = D-erythro-1-(imidazol-4-yl)glycerol 3-phosphate + 5-amino-1-(5-phospho-beta-D-ribosyl)imidazole-4-carboxamide + L-glutamate + H(+) [RHEA:24793]
Step 5 of 9: imidazole glycerol-phosphate synthase (EC 4.3.2.10); glutaminase (EC 3.5.1.2). Genes: hisH (GFB49_13810, A0A843YK42)
  5-[(5-phospho-1-deoxy-D-ribulos-1-ylimino)methylamino]-1-(5-phospho-beta-D-ribosyl)imidazole-4-carboxamide + L-glutamine = D-erythro-1-(imidazol-4-yl)glycerol 3-phosphate + 5-amino-1-(5-phospho-beta-D-ribosyl)imidazole-4-carboxamide + L-glutamate + H(+) [RHEA:24793]
  L-glutamine + H2O = L-glutamate + NH4(+) [RHEA:15889]
Step 6 of 9: imidazoleglycerol-phosphate dehydratase (EC 4.2.1.19). Genes: hisB (GFB49_13815, A0A843YDS6)
  D-erythro-1-(imidazol-4-yl)glycerol 3-phosphate = 3-(imidazol-4-yl)-2-oxopropyl phosphate + H2O [RHEA:11040]
Step 7 of 9: histidinol-phosphate transaminase (EC 2.6.1.9). Genes: hisC (GFB49_13465, A0A843YEZ6)
  L-histidinol phosphate + 2-oxoglutarate = 3-(imidazol-4-yl)-2-oxopropyl phosphate + L-glutamate [RHEA:23744]
Step 8 of 9: histidinol-phosphatase (EC 3.1.3.15). Genes: hisN (GFB49_04495, A0A843YCV6)
  L-histidinol phosphate + H2O = L-histidinol + phosphate [RHEA:14465]
Step 9 of 9: histidinol dehydrogenase (EC 1.1.1.23). Genes: hisD (GFB49_17435, A0A843YLF8)
  L-histidinol + 2 NAD(+) + H2O = L-histidine + 2 NADH + 3 H(+) [RHEA:20641]

Pathway: L-histidine biosynthesis (amino-acid biosynthesis) in Tritonibacter litoralis.
